Ubiquinone biosynthesis in Aspergillus fischeri NRRL 181

Class: Cofactor biosynthesis. Proteins placed by automatic annotation (unreviewed entries).

Member: 2-methoxy-6-polyprenyl-1,4-benzoquinol methylase (EC 2.1.1.201). Genes: COQ5 (NFIA_054500, A1DMT3)
  a 2-methoxy-6-(all-trans-polyprenyl)benzene-1,4-diol + S-adenosyl-L-methionine = a 5-methoxy-2-methyl-3-(all-trans-polyprenyl)benzene-1,4-diol + S-adenosyl-L-homocysteine + H(+) [RHEA:28286]
Member: 3-demethylubiquinol 3-O-methyltransferase (EC 2.1.1.64); polyprenyldihydroxybenzoate methyltransferase (EC 2.1.1.114). Genes: COQ3 (NFIA_105700, A1CWT0)
  a 3-demethylubiquinol + S-adenosyl-L-methionine = a ubiquinol + S-adenosyl-L-homocysteine + H(+) [RHEA:44380]
  a 3-demethylubiquinone + S-adenosyl-L-methionine = a ubiquinone + S-adenosyl-L-homocysteine [RHEA:81215]
  a 3,4-dihydroxy-5-(all-trans-polyprenyl)benzoate + S-adenosyl-L-methionine = a 4-hydroxy-3-methoxy-5-(all-trans-polyprenyl)benzoate + S-adenosyl-L-homocysteine + H(+) [RHEA:44452]
Member: 4-hydroxybenzoate polyprenyltransferase (EC 2.5.1.39). Genes: NFIA_110180 (A1CY22), NFIA_052910 (A1DMC4)
  an all-trans-polyprenyl diphosphate + 4-hydroxybenzoate = a 4-hydroxy-3-(all-trans-polyprenyl)benzoate + diphosphate [RHEA:44504]
Member: 3-demethoxyubiquinol 3-hydroxylase (EC 1.14.99.60). Genes: COQ7 (NFIA_034260, A1CYN8)
  a 5-methoxy-2-methyl-3-(all-trans-polyprenyl)benzene-1,4-diol + AH2 + O2 = a 3-demethylubiquinol + A + H2O [RHEA:50908]
Member: 4-hydroxy-3-polyprenylbenzoate 5-hydroxylase (EC 1.14.15.45); 2-methoxy-6-polyprenylphenol 4-hydroxylase (EC 1.14.15.46). Genes: COQ6 (NFIA_103410, A1CW51)
  a 4-hydroxy-3-(all-trans-polyprenyl)benzoate + 2 reduced [2Fe-2S]-[ferredoxin] + O2 + 2 H(+) = a 3,4-dihydroxy-5-(all-trans-polyprenyl)benzoate + 2 oxidized [2Fe-2S]-[ferredoxin] + H2O [RHEA:81195]
  a 2-methoxy-6-(all-trans-polyprenyl)phenol + 2 reduced [2Fe-2S]-[ferredoxin] + O2 + 2 H(+) = a 2-methoxy-6-(all-trans-polyprenyl)benzene-1,4-diol + 2 oxidized [2Fe-2S]-[ferredoxin] + H2O [RHEA:81183]
Other members. Genes: NFIA_058270 (A1DNV6)
